# Multi-process regulation > UPR (Unfolded Protein Response) signalling > IRE1-bZIP60 pathway

Organism: Spirodela polyrhiza
Source: MapMan bin assignment (MapMan store resource 545)

Multi-process regulation > UPR (Unfolded Protein Response) signalling > IRE1-bZIP60 pathway > bifunctional protein kinase and ribonuclease (IRE1) (2):
spipo16g0025600, spipo1g0054400

Multi-process regulation > UPR (Unfolded Protein Response) signalling > IRE1-bZIP60 pathway > transcription factor (bZIP60) (1):
spipo12g0039800

Multi-process regulation > UPR (Unfolded Protein Response) signalling > IRE1-bZIP60 pathway > regulatory mediator (SVB) (14):
- spipo0g0022100
- spipo0g0022200
- spipo0g0022300
- spipo0g0022400
- spipo0g0023500
- spipo0g0185300
- spipo15g0002400
- spipo15g0002500
- spipo1g0102800
- spipo25g0004600
- spipo2g0098200
- spipo6g0010600
- spipo6g0010800
- spipo6g0010900

Identifier: 27.11.1
Parent bin: Multi-process regulation > UPR (Unfolded Protein Response) signalling
Child terms with annotated genes: Multi-process regulation > UPR (Unfolded Protein Response) signalling > IRE1-bZIP60 pathway > bifunctional protein kinase and ribonuclease (IRE1) (2); Multi-process regulation > UPR (Unfolded Protein Response) signalling > IRE1-bZIP60 pathway > transcription factor (bZIP60) (1); Multi-process regulation > UPR (Unfolded Protein Response) signalling > IRE1-bZIP60 pathway > regulatory mediator (SVB) (14)
